Protein biosynthesis > ribosome biogenesis > small ribosomal subunit (SSU) > SSU proteome > component RPS7
Triticum dicoccoides, MapMan bin assignment (PLAZA 5.0)

Identifier: 17.1.3.1.8
Parent bin: Protein biosynthesis > ribosome biogenesis > small ribosomal subunit (SSU) > SSU proteome

Genes assigned to this bin (4):
LOC119368892, TRIDC1BG022460, TRIDC4AG015770, TRIDC4BG033080
